Organism: Gluconacetobacter tumulisoli. Proteins placed by automatic annotation (unreviewed entries).

Sub-pathway: lipid IV(A) from (3R)-3-hydroxytetradecanoyl-[acyl-carrier-protein] and UDP-N-acetyl-alpha-D-glucosamine
Step 2 of 6: UDP-3-O-acyl-N-acetylglucosamine deacetylase (EC 3.5.1.108). Genes: lpxC (HLH28_02185, A0A7W4K4U5)
  a UDP-3-O-[(3R)-3-hydroxyacyl]-N-acetyl-alpha-D-glucosamine + H2O = a UDP-3-O-[(3R)-3-hydroxyacyl]-alpha-D-glucosamine + acetate [RHEA:67816]
Step 6 of 6: tetraacyldisaccharide 4'-kinase (EC 2.7.1.130). Genes: lpxK (HLH28_01935, A0A7W4K4Q9)
  a lipid A disaccharide + ATP = a lipid IVA + ADP + H(+) [RHEA:67840]

Pathway: lipid IV(A) biosynthesis (glycolipid biosynthesis) in Gluconacetobacter tumulisoli.
